Phospholipid metabolism in Clostridium cylindrosporum DSM 605

Class: Lipid metabolism. Proteins placed by automatic annotation (unreviewed entries).

Member: phosphate acyltransferase (EC 2.3.1.274). Genes: plsX (CLCY_2c02360, A0A0J8G133)
  a fatty acyl-[ACP] + phosphate = an acyl phosphate + holo-[ACP] [RHEA:42292]
